Alpha-ribazole biosynthesis in Pseudoalteromonas piscicida

Class: Nucleoside biosynthesis. Proteins placed by automatic annotation (unreviewed entries).

Sub-pathway: alpha-ribazole from 5,6-dimethylbenzimidazole
Step 1 of 2: nicotinate-nucleotide--dimethylbenzimidazole phosphoribosyltransferase (EC 2.4.2.21). Genes: cobT (CEX98_09375, A0A2A5JRH0)
  5,6-dimethylbenzimidazole + nicotinate beta-D-ribonucleotide = alpha-ribazole 5'-phosphate + nicotinate + H(+) [RHEA:11196]
